Pathway: Methane metabolism - Solilutibacter oculi
KEGG pathway lue00680
Organism: Solilutibacter oculi (Prokaryotes > Bacteria > other Gammaproteobacteria > Solilutibacter)
Genes are placed on KEGG's reference pathway by orthology. The organism may not use every step.
Class: Metabolism > Energy metabolism

Methane is metabolized principally by methanotrophs and methanogens in the global carbon cycle. Methanotrophs consume methane as the only source of carbon, while methanogens produce methane as a metabolic byproduct. Methylotrophs, which are microorganisms that can obtain energy for growth by oxidizing one-carbon compounds, such as methanol and methane, are situated between methanotrophs and methanogens. Methanogens can obtain energy for growth by converting a limited number of substrates to methane under anaerobic conditions. Three types of methanogenic pathways are known: CO2 to methane, methanol to methane, and acetate to methane. Methanogens use 2-mercaptoethanesulfonate (CoM; coenzyme M) as the terminal methyl carrier in methanogenesis and have four enzymes for CoM biosynthesis. Coenzyme B-Coenzyme M heterodisulfide reductase (Hdr), requiring for the final reaction steps of methanogenic pathway, is divided into two types: cytoplasmic HdrABC in most methanogens and membrane-bound HdrED in Methanosarcina species. In methanotrophs and methyltrophs methane is oxidized to form formaldehyde, which is at the diverging point for further oxidation to CO2 for energy source and assimilation for biosynthesis. There are three pathways that convert formaldehyde to C2 or C3 compounds: serine pathway, ribulose monophosphate pathway, and xylulose monophosphate pathway. The first two pathways are found in prokaryotes and the third is found in yeast. As a special case of methylotrophs, various amines can be used as carbon sources in trimethylamine metabolism.

Serine biosynthesis, glycerate-3P => serine (module M00020, partly present)
(1) 3-Phospho-D-glycerate => 3-Phosphonooxypyruvate. 3-Phospho-D-glycerate + NAD+ <=> 3-Phosphonooxypyruvate + NADH + H+ (R01513, EC 1.1.1.95). Catalysed by D-3-phosphoglycerate dehydrogenase / 2-oxoglutarate reductase: DCD74_05225.
(2) 3-Phosphonooxypyruvate => O-Phospho-L-serine. O-Phospho-L-serine + 2-Oxoglutarate <=> 3-Phosphonooxypyruvate + L-Glutamate (R04173, EC 2.6.1.52). Catalysed by phosphoserine aminotransferase: DCD74_04530.
(3) O-Phospho-L-serine => L-Serine. Reaction R00582. No gene is listed for this step.

Further reactions
  Glycine => L-Serine. 5,10-Methylenetetrahydrofolate + Glycine + H2O <=> Tetrahydrofolate + L-Serine (R00945, EC 2.1.2.1). Catalysed by glycine hydroxymethyltransferase: glyA (DCD74_08240).
  2-Phospho-D-glycerate <=> Phosphoenolpyruvate. 2-Phospho-D-glycerate <=> Phosphoenolpyruvate + H2O (R00658, EC 4.2.1.11). Catalysed by enolase 1/2/3: DCD74_05960.
  Oxaloacetate => (S)-Malate. (S)-Malate + NAD+ <=> Oxaloacetate + NADH + H+ (R00342, EC 1.1.1.37). Catalysed by malate dehydrogenase: DCD74_01710.
  Acetate <=> Acetyl-CoA. ATP + Acetate + CoA <=> AMP + Diphosphate + Acetyl-CoA (R00235, EC 6.2.1.1). Catalysed by acetyl-CoA synthetase: acs (DCD74_10715).
  (2R)-3-Sulfolactate => 3-Sulfopyruvate. (2R)-3-Sulfolactate + NAD+ <=> 3-Sulfopyruvate + NADH + H+ (R07136, EC 1.1.1.37). Catalysed by malate dehydrogenase: DCD74_01710.
  Glycerone phosphate <=> D-Fructose 1,6-bisphosphate. D-Fructose 1,6-bisphosphate <=> Glycerone phosphate + D-Glyceraldehyde 3-phosphate (R01068, EC 4.1.2.13). Catalysed by fructose-bisphosphate aldolase, class I: DCD74_00390.
  D-Fructose 1,6-bisphosphate => D-Fructose 6-phosphate. D-Fructose 1,6-bisphosphate + H2O <=> D-Fructose 6-phosphate + Orthophosphate (R00762, EC 3.1.3.11). Catalysed by fructose-1,6-bisphosphatase I: DCD74_10110.
  D-Fructose 6-phosphate => D-Fructose 1,6-bisphosphate. ATP + D-Fructose 6-phosphate <=> ADP + D-Fructose 1,6-bisphosphate (R00756, EC 2.7.1.11). Catalysed by ATP-dependent phosphofructokinase / diphosphate-dependent phosphofructokinase: DCD74_12410.
  L-Serine => 5,10-Methylenetetrahydromethanopterin. L-Serine + 5,6,7,8-Tetrahydromethanopterin <=> 5,10-Methylenetetrahydromethanopterin + Glycine + H2O (R09099, EC 2.1.2.1). Catalysed by glycine hydroxymethyltransferase: glyA.
  Pyruvate => Phosphoenolpyruvate. ATP + Pyruvate + H2O <=> AMP + Phosphoenolpyruvate + Orthophosphate (R00199, EC 2.7.9.2). Catalysed by pyruvate, water dikinase: DCD74_04260.
  S-(Hydroxymethyl)glutathione => S-Formylglutathione. S-(Hydroxymethyl)glutathione + NAD+ <=> S-Formylglutathione + NADH + H+ (R06983, EC 1.1.1.284). Catalysed by S-(hydroxymethyl)glutathione dehydrogenase / alcohol dehydrogenase: DCD74_09170.
  S-Formylglutathione => Formate. S-Formylglutathione + H2O <=> Formate + Glutathione (R00527, EC 3.1.2.12). Catalysed by S-formylglutathione hydrolase: fghA (DCD74_09165).

Compounds on the reference map, across all species
CO2; Pyruvate; Acetyl-CoA; Acetate; Oxaloacetate; Glycine; Glyoxylate; Formate; L-Serine; Formaldehyde; Phosphoenolpyruvate; L-Tyrosine; D-Fructose 6-phosphate; Tetrahydrofolate; Glycerone phosphate; D-Glyceraldehyde 3-phosphate; Methanol; 5,10-Methylenetetrahydrofolate; (S)-Malate; Hydroxypyruvate; Glycerone; 3-Phospho-D-glycerate; D-Ribulose 5-phosphate; Methylamine; Acetyl phosphate; D-Xylulose 5-phosphate; CO; D-Glycerate; 2-Oxoadipate; D-Fructose 1,6-bisphosphate; Tyramine; Dimethylamine; Trimethylamine; Sulfoacetaldehyde; 2-Phospho-D-glycerate; Methanofuran; Coenzyme F420; Formylmethanofuran; O-Phospho-L-serine; S-Formylglutathione; N-Methyl-L-glutamate; Reduced coenzyme F420; Trimethylamine N-oxide; 5,6,7,8-Tetrahydromethanopterin; 5-Formyl-5,6,7,8-tetrahydromethanopterin; Methane; 3-Phosphonooxypyruvate; Coenzyme M; 2-(Methylthio)ethanesulfonate; 5,10-Methenyltetrahydromethanopterin; L-Malyl-CoA; 5,10-Methylenetetrahydromethanopterin; 5-Methyl-5,6,7,8-tetrahydromethanopterin; Coenzyme B; 5-Amino-6-(1-D-ribitylamino)uracil; Coenzyme M 7-mercaptoheptanoylthreonine-phosphate heterodisulfide; 3-Sulfopyruvate; D-arabino-Hex-3-ulose 6-phosphate; (2R)-O-Phospho-3-sulfolactate; (2R)-3-Sulfolactate; S-(Hydroxymethyl)glutathione; (R)-(Homo)2-citrate; 2-Oxopimelate; 2-Oxosuberate; 7-Oxoheptanoic acid; 7-Mercaptoheptanoic acid; 7-Mercaptoheptanoylthreonine; (-)-threo-Iso(homo)2-citrate; (R)-(Homo)3-citrate; (-)-threo-Iso(homo)3-citrate; 5-Methyl-H4SPT; Tetrahydrosarcinapterin; Coenzyme F420-3; Coenzyme F420-1; Coenzyme F420-0; 7,8-Didemethyl-8-hydroxy-5-deazariboflavin; (2S)-Lactyl-2-diphospho-5'-guanosine; (2S)-2-Phospholactate; cis-(Homo)2-aconitate; cis-(Homo)3-aconitate; gamma-Glutamyltyramine; (5-Formylfuran-3-yl)methyl phosphate; [5-(Aminomethyl)furan-3-yl]methyl phosphate; [5-(Aminomethyl)furan-3-yl]methyl diphosphate; (4-{4-[2-(gamma-L-Glutamylamino)ethyl]phenoxymethyl}furan-2-yl)methanamine; 5-Amino-5-(4-hydroxybenzyl)-6-(D-ribitylimino)-5,6-dihydrouracil; Dehydro coenzyme F420-0; Enolpyruvoyl-2-diphospho-5'-guanosine

Related pathways
  Glycolysis / Gluconeogenesis; Pentose phosphate pathway; Glycine, serine and threonine metabolism; Lysine biosynthesis; Glyoxylate and dicarboxylate metabolism; Other carbon fixation pathways; Riboflavin metabolism; Folate biosynthesis; Nitrogen metabolism; Sulfur metabolism
